Tricarboxylic acid cycle in Metallosphaera yellowstonensis MK1

Class: Carbohydrate metabolism. Proteins placed by automatic annotation (unreviewed entries).

Sub-pathway: isocitrate from oxaloacetate
Step 1 of 2: citrate synthase (unknown stereospecificity) (EC 2.3.3.16); citrate (Si)-synthase (EC 2.3.3.1). Genes: MetMK1DRAFT_00019130 (H2C5U0), MetMK1DRAFT_00026290 (H2C7T0)
  oxaloacetate + acetyl-CoA + H2O = citrate + CoA + H(+) [RHEA:16845]

Sub-pathway: succinate from succinyl-CoA (ligase route)
Step 1 of 1: succinate--CoA ligase (ADP-forming) (EC 6.2.1.5); succinate--CoA ligase (GDP-forming) (EC 6.2.1.4). Genes: sucD (MetMK1DRAFT_00026920, H2C7Z3)
  succinate + ATP + CoA = succinyl-CoA + ADP + phosphate [RHEA:17661]
  GTP + succinate + CoA = succinyl-CoA + GDP + phosphate [RHEA:22120]
